D-alanine biosynthesis in Hyphomicrobium denitrificans 1NES1

Class: Amino-acid biosynthesis. Proteins placed by automatic annotation (unreviewed entries).

Sub-pathway: D-alanine from L-alanine
Step 1 of 1: alanine racemase (EC 5.1.1.1). Genes: alr (HYPDE_30488, N0B688)
  L-alanine = D-alanine [RHEA:20249]
